Seita.9G419000 targets
Setaria italica, PlantRegMap

Method: promoter scan with the factor's binding motif, no further support

Genes with the motif in their promoter (903):
Seita.8G146100, Seita.5G159700, Seita.4G075500, Seita.1G378300, Seita.5G084400, Seita.2G151900, Seita.2G279200, Seita.5G415800, Seita.1G311200, Seita.7G204200, Seita.6G020800, Seita.1G126500, Seita.7G133600, Seita.7G025500, Seita.8G231900, Seita.7G305800, Seita.3G078900, Seita.1G364500, Seita.5G365700, Seita.4G229500, Seita.5G431600, Seita.6G003900, Seita.2G007300, Seita.1G306300, Seita.1G365000,
Seita.9G090500, Seita.8G085500, Seita.5G327900, Seita.9G283400, Seita.3G256200, Seita.4G239300, Seita.6G051800, Seita.8G130600, Seita.7G111800, Seita.9G318200, Seita.7G025700, Seita.2G340000, Seita.1G102800, Seita.5G056000, Seita.4G214700, Seita.5G161400, Seita.8G124500, Seita.9G243900, Seita.9G073400, Seita.1G355900, Seita.7G006300, Seita.1G325400, Seita.7G287200, Seita.5G098500, Seita.5G081800,
Seita.5G453500, Seita.4G217500, Seita.8G102500, Seita.9G022100, Seita.5G293000, Seita.5G024300, Seita.3G002400, Seita.7G212400, Seita.3G290200, Seita.3G389200, Seita.9G129000, Seita.5G395800, Seita.8G240200, Seita.9G299000, Seita.1G374600, Seita.4G156300, Seita.5G391600, Seita.9G200200, Seita.7G134000, Seita.7G188600, Seita.9G248700, Seita.5G165000, Seita.2G373900, Seita.6G129500, Seita.3G056700,
Seita.2G285300, Seita.2G419000, Seita.2G372400, Seita.5G244100, Seita.6G209300, Seita.4G036000, Seita.3G244600, Seita.9G045100, Seita.9G304200, Seita.1G254200, Seita.7G282100, Seita.9G235700, Seita.1G320200, Seita.4G177400, Seita.8G028400, Seita.1G001700, Seita.9G419400, Seita.1G189900, Seita.9G067200, Seita.1G149400, Seita.4G174800, Seita.9G243700, Seita.2G010100, Seita.8G032900, Seita.5G336900,
Seita.2G277400, Seita.5G325600, Seita.3G262100, Seita.9G436400, Seita.5G154200, Seita.9G001400, Seita.6G178700, Seita.8G076100, Seita.2G308700, Seita.8G061400, Seita.9G547500, Seita.3G371000, Seita.6G108600, Seita.2G372900, Seita.6G001100, Seita.1G306500, Seita.1G270400, Seita.9G135100, Seita.2G013900, Seita.6G068500, Seita.8G249200, Seita.6G241900, Seita.1G100100, Seita.3G164200, Seita.9G001300,
Seita.3G292900, Seita.9G073200, Seita.3G013400, Seita.1G218600, Seita.1G379100, Seita.6G224600, Seita.4G109700, Seita.1G151300, Seita.7G201700, Seita.2G271300, Seita.2G221200, Seita.7G129000, Seita.9G349400, Seita.6G169600, Seita.5G139800, Seita.1G013500, Seita.3G394100, Seita.9G455300, Seita.4G142200, Seita.9G515700, Seita.8G003700, Seita.8G025700, Seita.8G228100, Seita.1G094200, Seita.2G438200,
Seita.5G021400, Seita.7G146400, Seita.9G463100, Seita.1G172200, Seita.6G081400, Seita.2G153600, Seita.4G059400, Seita.7G213600, Seita.7G073900, Seita.9G287100, Seita.1G026000, Seita.5G458300, Seita.2G408400, Seita.3G314800, Seita.1G111800, Seita.5G259700, Seita.8G112600, Seita.8G009400, Seita.9G492000, Seita.3G060800, Seita.9G115500, Seita.3G177800, Seita.2G211900, Seita.5G109300, Seita.5G241700,
Seita.1G235500, Seita.6G142200, Seita.7G222000, Seita.9G260000, Seita.9G075200, Seita.6G106000, Seita.5G423300, Seita.8G150800, Seita.8G239100, Seita.7G298000, Seita.9G550500, Seita.4G246500, Seita.4G191500, Seita.3G116100, Seita.8G061600, Seita.1G300900, Seita.5G057100, Seita.8G230100, Seita.1G345900, Seita.7G224500, Seita.9G353700, Seita.8G200400, Seita.7G238500, Seita.4G270600, Seita.2G125400,
Seita.1G078400, Seita.3G252000, Seita.3G105800, Seita.4G048400, Seita.5G212100, Seita.2G233400, Seita.2G278900, Seita.7G319700, Seita.1G168800, Seita.7G052100, Seita.5G363800, Seita.2G148300, Seita.3G059500, Seita.5G208500, Seita.3G339300, Seita.7G277600, Seita.9G536500, Seita.6G012500, Seita.1G178000, Seita.4G126300, Seita.9G288400, Seita.1G328700, Seita.2G135500, Seita.1G039100, Seita.1G029100,
Seita.5G206700, Seita.4G165000, Seita.2G234400, Seita.8G061300, Seita.1G304400, Seita.5G203800, Seita.3G338400, Seita.2G194900, Seita.6G204900, Seita.1G281800, Seita.9G083100, Seita.7G096800, Seita.7G060400, Seita.1G070100, Seita.7G162900, Seita.7G243500, Seita.5G070500, Seita.4G027800, Seita.4G006200, Seita.9G126800, Seita.9G577700, Seita.1G363700, Seita.9G435800, Seita.5G063700, Seita.5G276500,
Seita.1G333000, Seita.4G238800, Seita.4G245600, Seita.5G377500, Seita.9G306700, Seita.3G161400, Seita.6G085400, Seita.9G403800, Seita.2G393700, Seita.1G306900, Seita.7G115300, Seita.2G235800, Seita.3G137600, Seita.2G294000, Seita.4G084300, Seita.7G132900, Seita.6G013600, Seita.4G237600, Seita.5G163300, Seita.5G280300, Seita.4G107900, Seita.2G103000, Seita.3G289800, Seita.7G045700, Seita.6G147900,
Seita.6G152700, Seita.2G151600, Seita.7G094800, Seita.1G170000, Seita.9G487800, Seita.5G330600, Seita.9G039800, Seita.5G122400, Seita.7G317500, Seita.2G266900, Seita.8G089100, Seita.9G195600, Seita.3G171200, Seita.2G406400, Seita.5G338900, Seita.9G269800, Seita.1G029200, Seita.4G245500, Seita.3G200400, Seita.2G351200, Seita.5G240400, Seita.2G222600, Seita.6G007100, Seita.4G027900, Seita.1G009400,
Seita.5G441500, Seita.9G484100, Seita.2G247700, Seita.7G061400, Seita.9G181700, Seita.1G260400, Seita.7G299600, Seita.1G185000, Seita.3G021600, Seita.9G268300, Seita.8G015300, Seita.6G232000, Seita.7G045600, Seita.2G185900, Seita.8G043400, Seita.9G368100, Seita.7G228100, Seita.9G404200, Seita.9G162100, Seita.2G002000, Seita.8G225200, Seita.9G375200, Seita.2G153500, Seita.9G358500, Seita.9G066400,
Seita.5G166600, Seita.4G274800, Seita.3G355800, Seita.5G203900, Seita.5G235300, Seita.J000700, Seita.6G020900, Seita.1G328400, Seita.2G180100, Seita.7G319200, Seita.7G184800, Seita.8G094100, Seita.9G255400, Seita.2G406500, Seita.8G042600, Seita.9G195500, Seita.3G165500, Seita.7G330500, Seita.2G166000, Seita.4G287600, Seita.5G399900, Seita.8G107900, Seita.2G198700, Seita.9G232200, Seita.3G293000,
Seita.6G126300, Seita.1G076800, Seita.3G021500, Seita.9G331300, Seita.3G351100, Seita.6G085800, Seita.7G140400, Seita.J002300, Seita.6G223500, Seita.2G138500, Seita.9G308600, Seita.5G211300, Seita.4G279500, Seita.9G426900, Seita.7G311900, Seita.9G345800, Seita.1G103700, Seita.7G203900, Seita.8G252200, Seita.7G094000, Seita.7G085200, Seita.2G019500, Seita.1G082000, Seita.2G394500, Seita.8G228900,
Seita.9G082300, Seita.9G041200, Seita.2G046000, Seita.8G121300, Seita.5G170800, Seita.7G223700, Seita.8G237300, Seita.3G334000, Seita.9G571700, Seita.9G105000, Seita.3G378200, Seita.5G047500, Seita.3G027300, Seita.6G238700, Seita.6G033300, Seita.5G432900, Seita.3G037000, Seita.5G155000, Seita.1G240000, Seita.9G431500, Seita.8G056800, Seita.5G290000, Seita.7G127800, Seita.5G442800, Seita.2G431300,
Seita.5G234300, Seita.9G135200, Seita.1G302900, Seita.6G041900, Seita.1G029000, Seita.9G311700, Seita.9G500000, Seita.3G385200, Seita.2G137900, Seita.7G132800, Seita.8G116800, Seita.4G168900, Seita.9G015900, Seita.3G361200, Seita.5G256800, Seita.2G385500, Seita.2G233500, Seita.4G222300, Seita.2G333400, Seita.2G370800, Seita.3G134500, Seita.1G192700, Seita.3G233800, Seita.7G064400, Seita.6G047400,
Seita.7G287700, Seita.1G167400, Seita.9G129600, Seita.1G111200, Seita.1G087100, Seita.6G179200, Seita.3G267100, Seita.2G113400, Seita.5G233600, Seita.9G423900, Seita.5G303900, Seita.1G320400, Seita.6G191800, Seita.2G367900, Seita.3G021300, Seita.5G195400, Seita.3G118600, Seita.5G210300, Seita.7G061800, Seita.1G177200, Seita.4G037200, Seita.5G307800, Seita.8G194300, Seita.8G089000, Seita.9G305200,
Seita.5G099400, Seita.9G127600, Seita.3G169300, Seita.2G090700, Seita.4G012500, Seita.7G222400, Seita.9G139200, Seita.5G282100, Seita.2G381900, Seita.2G260300, Seita.6G013900, Seita.5G227900, Seita.4G064500, Seita.6G252300, Seita.3G172000, Seita.2G293200, Seita.9G049400, Seita.7G179000, Seita.9G116900, Seita.2G223900, Seita.6G196300, Seita.7G321100, Seita.1G021400, Seita.2G135400, Seita.3G365700,
Seita.3G235400, Seita.2G366500, Seita.8G229100, Seita.7G139800, Seita.6G095200, Seita.4G085000, Seita.1G142100, Seita.6G130900, Seita.9G154500, Seita.8G221400, Seita.1G353600, Seita.7G135600, Seita.3G124600, Seita.7G060500, Seita.3G373900, Seita.5G117400, Seita.1G198000, Seita.9G085700, Seita.9G541600, Seita.1G191900, Seita.3G284100, Seita.7G298500, Seita.9G388900, Seita.3G260700, Seita.9G202800,
Seita.1G345800, Seita.1G095100, Seita.5G358600, Seita.4G198200, Seita.2G037100, Seita.9G209200, Seita.6G076300, Seita.9G234400, Seita.4G186800, Seita.6G044900, Seita.2G172500, Seita.2G337200, Seita.J002000, Seita.1G318500, Seita.3G234100, Seita.5G299300, Seita.5G138400, Seita.9G401400, Seita.9G332400, Seita.1G363900, Seita.5G261900, Seita.4G122900, Seita.4G228900, Seita.9G120700, Seita.5G434500,
Seita.9G073800, Seita.5G413000, Seita.7G055700, Seita.5G441600, Seita.1G123900, Seita.8G091100, Seita.5G086800, Seita.9G074900, Seita.2G385300, Seita.5G105800, Seita.3G358500, Seita.3G126900, Seita.2G233100, Seita.3G332200, Seita.4G223100, Seita.5G165700, Seita.3G223300, Seita.1G373100, Seita.9G429500, Seita.2G194700, Seita.9G456500, Seita.1G369700, Seita.9G010400, Seita.9G426000, Seita.4G234900,
Seita.5G317700, Seita.5G441200, Seita.3G154400, Seita.2G248900, Seita.9G020200, Seita.2G203800, Seita.3G135400, Seita.4G178300, Seita.4G160300, Seita.7G218300, Seita.7G087500, Seita.7G315600, Seita.8G061500, Seita.5G311000, Seita.9G037500, Seita.8G102200, Seita.8G022800, Seita.2G333200, Seita.7G261800, Seita.1G300300, Seita.9G221500, Seita.J025100, Seita.7G266000, Seita.9G459000, Seita.8G078400,
Seita.5G028600, Seita.6G190200, Seita.3G182200, Seita.4G005500, Seita.7G136200, Seita.3G174300, Seita.3G185100, Seita.7G279200, Seita.8G112500, Seita.7G240200, Seita.2G351000, Seita.1G055300, Seita.5G119800, Seita.8G048700, Seita.3G050700, Seita.5G189800, Seita.7G308200, Seita.7G278100, Seita.7G326000, Seita.3G169900, Seita.7G196400, Seita.9G537500, Seita.3G002500, Seita.1G048100, Seita.9G345700,
Seita.6G251500, Seita.9G100700, Seita.7G327800, Seita.2G074800, Seita.2G385600, Seita.9G453300, Seita.4G044300, Seita.1G223200, Seita.1G271700, Seita.2G145200, Seita.9G216400, Seita.5G411200, Seita.8G061800, Seita.5G136600, Seita.5G021200, Seita.9G232100, Seita.5G016400, Seita.2G185200, Seita.2G304200, Seita.1G143200, Seita.6G076900, Seita.5G389500, Seita.1G254100, Seita.8G090000, Seita.9G088900,
Seita.3G260600, Seita.7G279100, Seita.9G571500, Seita.8G097200, Seita.9G078300, Seita.7G219900, Seita.6G074100, Seita.9G546200, Seita.9G156800, Seita.5G189900, Seita.5G103900, Seita.4G219500, Seita.7G141400, Seita.8G067900, Seita.4G180600, Seita.5G423200, Seita.1G205300, Seita.2G258200, Seita.3G289200, Seita.4G086000, Seita.3G026000, Seita.5G374300, Seita.9G142000, Seita.3G202000, Seita.8G216300,
Seita.5G372300, Seita.5G343800, Seita.2G334300, Seita.3G225000, Seita.5G461200, Seita.7G159900, Seita.4G010300, Seita.2G338000, Seita.9G279900, Seita.9G452700, Seita.7G006900, Seita.8G232600, Seita.3G172100, Seita.5G467600, Seita.1G280500, Seita.3G373300, Seita.4G101200, Seita.5G271100, Seita.2G065000, Seita.9G402400, Seita.1G113500, Seita.4G056400, Seita.2G431100, Seita.1G276500, Seita.9G024200,
Seita.5G313300, Seita.7G170800, Seita.5G289800, Seita.9G082400, Seita.9G231700, Seita.5G325300, Seita.2G439800, Seita.7G156600, Seita.5G398200, Seita.9G246700, Seita.9G263900, Seita.9G193200, Seita.9G050100, Seita.9G149100, Seita.1G283500, Seita.9G327500, Seita.6G009800, Seita.4G248000, Seita.3G339400, Seita.1G102400, Seita.7G313600, Seita.1G133200, Seita.8G079700, Seita.2G066800, Seita.1G175300,
Seita.4G094900, Seita.6G089200, Seita.6G208800, Seita.3G036600, Seita.5G128200, Seita.1G288300, Seita.6G032600, Seita.1G362800, Seita.9G374700, Seita.8G115800, Seita.9G008000, Seita.6G229800, Seita.5G054600, Seita.4G032000, Seita.5G310100, Seita.7G275700, Seita.6G254700, Seita.5G348100, Seita.4G084500, Seita.1G282400, Seita.3G174100, Seita.4G098200, Seita.4G105900, Seita.1G305900, Seita.6G031500,
Seita.1G241700, Seita.1G135300, Seita.4G128100, Seita.8G037900, Seita.5G346700, Seita.8G061700, Seita.5G120300, Seita.9G139300, Seita.6G022800, Seita.7G186600, Seita.7G224300, Seita.9G164900, Seita.9G553400, Seita.5G402000, Seita.1G044100, Seita.7G150600, Seita.1G118400, Seita.2G267700, Seita.3G170200, Seita.2G062700, Seita.9G522000, Seita.7G143000, Seita.5G331100, Seita.6G167400, Seita.5G072200,
Seita.5G267500, Seita.5G398900, Seita.9G157100, Seita.2G235500, Seita.5G235200, Seita.5G081700, Seita.8G215700, Seita.1G089200, Seita.2G141300, Seita.4G007600, Seita.7G161900, Seita.9G200900, Seita.5G248400, Seita.7G150100, Seita.6G125400, Seita.9G454000, Seita.1G123000, Seita.5G016200, Seita.4G010800, Seita.2G254000, Seita.2G271000, Seita.5G435000, Seita.3G381800, Seita.1G255400, Seita.6G214300,
Seita.7G031100, Seita.8G098800, Seita.4G125600, Seita.9G303800, Seita.1G335700, Seita.8G025800, Seita.2G444400, Seita.9G440700, Seita.4G157400, Seita.5G074800, Seita.2G061000, Seita.3G304300, Seita.5G150700, Seita.7G229900, Seita.1G224700, Seita.6G066400, Seita.2G045000, Seita.1G112400, Seita.7G038000, Seita.9G233300, Seita.6G080200, Seita.8G092500, Seita.2G102900, Seita.2G001200, Seita.2G030500,
Seita.3G118700, Seita.1G020700, Seita.2G045300, Seita.6G241800, Seita.5G433200, Seita.7G122400, Seita.9G464900, Seita.7G230800, Seita.8G046800, Seita.8G058600, Seita.5G441900, Seita.6G007400, Seita.9G456000, Seita.9G558700, Seita.8G094300, Seita.2G381000, Seita.9G442200, Seita.9G114400, Seita.5G239600, Seita.5G302400, Seita.9G578900, Seita.7G028500, Seita.9G182500, Seita.5G054300, Seita.1G360300,
Seita.3G346200, Seita.9G244200, Seita.2G026100, Seita.2G212000, Seita.J011500, Seita.8G041300, Seita.4G225400, Seita.6G008000, Seita.8G024200, Seita.8G236500, Seita.9G048100, Seita.1G225100, Seita.4G154000, Seita.2G266700, Seita.6G040200, Seita.8G253000, Seita.1G015200, Seita.9G464700, Seita.9G112100, Seita.2G129200, Seita.4G156100, Seita.9G459800, Seita.9G046900, Seita.6G097800, Seita.8G138700,
Seita.3G248500, Seita.1G367700, Seita.3G050800, Seita.9G520000, Seita.7G249700, Seita.9G469800, Seita.4G130900, Seita.6G171000, Seita.5G010300, Seita.4G282200, Seita.6G172000, Seita.3G382000, Seita.1G095800, Seita.9G199100, Seita.7G089000, Seita.2G290100, Seita.4G198000, Seita.5G032500, Seita.3G372900, Seita.9G198100, Seita.1G294400, Seita.4G050500, Seita.1G261100, Seita.9G481600, Seita.9G502500,
Seita.9G388500, Seita.1G158800, Seita.4G228100, Seita.8G153600, Seita.7G142300, Seita.1G109000, Seita.4G120100, Seita.1G032500, Seita.1G359100, Seita.2G277800, Seita.8G118800, Seita.9G577500, Seita.2G104000, Seita.5G321500, Seita.5G083600, Seita.1G285200, Seita.3G003000, Seita.3G006800, Seita.9G111000, Seita.3G104300, Seita.3G007400, Seita.2G104400, Seita.5G470400, Seita.1G068400, Seita.3G398800,
Seita.6G080600, Seita.9G383900, Seita.6G204100
